Pathway: beta-Lactam resistance - Neopusillimonas aestuarii
KEGG pathway pud01501
Organism: Neopusillimonas aestuarii (Prokaryotes > Bacteria > Betaproteobacteria > Neopusillimonas)
Derived from the reference map by orthology, which does not show that the pathway is active here.
Only part of this genome's gene assignments is listed here.
Class: Human Diseases > Drug resistance: antimicrobial

The beta-lactam antibiotics are the most widely used group of antibiotics, which exert their effect by interfering with the structural crosslinking of peptidoglycans in bacterial cell walls. Over the past decades, a rapid increase in the number of beta-lactam-resistant clinical isolates is observed. Bacterial resistance to beta-lactam antibiotics can be achieved by any of the following strategies: producing inactivating enzymes called beta-lactamases, altering the beta-lactam targets of penicillin-binding proteins (PBPs), reducing transport of beta-lactams into the periplasmic space via changes in porins, and using the mechanisms for exclusion of beta-lactams by way of efflux pumps. Resistance may result from intrinsic properties of organisms, through gene mutations, and through plasmid- and transposon-specified genes.

Interactions and regulation (reference wiring, genes placed by orthology):
  Key: -> activation, -| inhibition, => induced expression, =| repressed expression, --- binding, -+- dissociation, ..> indirect effect, -/- lost interaction, ... state change.
  G9Q38_12540 [penP] -| beta-Lactam antibiotics
  beta-Lactam antibiotics -| G9Q38_03015 [mrcA]; mrdA; G9Q38_13970 [ftsI]

Genes:
  nagZ (G9Q38_09115): beta-N-acetylhexosaminidase [K01207; EC 3.2.1.52]
  G9Q38_13970: penicillin-binding protein 2 [K03587; EC 3.4.16.4]
  G9Q38_03015: PBP1A family penicillin-binding protein [K05366; EC 2.4.99.28, 3.4.16.4]
  mrdA (G9Q38_15070): penicillin-binding protein 2 [K05515; EC 3.4.16.4]
  G9Q38_12540: serine hydrolase [K17836; EC 3.5.2.6]
